AGORA2 Serratia marcescens subsp marcescens Db11: Thiamine metabolism
Organism: Serratia marcescens subsp marcescens Db11
10 reactions and 9 genes.

1. 4-amino-5-hydroxymethyl-2-methylpyrimidine synthetase (AHMMPS)
   5-amino-1-(5-phospho-D-ribosyl)imidazole + H2O -> 4-Amino-5-hydroxymethyl-2-methylpyrimidine + glycolaldehyde + 0.5 O2 + phosphate  (cytosol)
   Genes: g.245248.CDS.4246

2. hydroxymethylpyrimidine kinase (ATP) (HMPK1), EC 2.7.1.49
   4-Amino-5-hydroxymethyl-2-methylpyrimidine + ATP -> 4-Amino-2-methyl-5-phosphomethylpyrimidine + ADP + H+  (cytosol)
   Genes: 615.1.peg.2819

3. phosphomethylpyrimidine kinase (PMPK), EC 2.7.4.7
   4-Amino-2-methyl-5-phosphomethylpyrimidine + ATP -> 2-Methyl-4-amino-5-hydroxymethylpyrimidine diphosphate + ADP  (cytosol)
   Genes: 615.1.peg.2819

4. thiamine-phosphate diphosphorylase (TMPPP), EC 2.5.1.3
   2-Methyl-4-amino-5-hydroxymethylpyrimidine diphosphate + 4-Methyl-5-(2-phosphoethyl)-thiazole + H+ -> Diphosphate + Thiamin monophosphate  (cytosol)
   Genes: 615.1.peg.3461

5. thiamine-phosphate kinase (TMPK), EC 2.7.4.16
   ATP + Thiamin monophosphate -> ADP + Thiamine diphosphate  (cytosol)
   Genes: g.245248.CDS.592

6. 4-amino-2-methyl-5-phosphomethylpyrimidine synthetase (AMPMS2)
   5-amino-1-(5-phospho-D-ribosyl)imidazole + H2O + NAD+ -> 4-Amino-2-methyl-5-phosphomethylpyrimidine + 2 Formate + 3 H+ + NADH  (cytosol)
   Genes: 615.1.peg.3460

7. thiazole phosphate synthesis (THZPSN)
   ATP + L-cysteine + 1-deoxy-D-xylulose 5-phosphate + L-tyrosine -> 4-Hydroxy-benzyl alcohol + 4-Methyl-5-(2-phosphoethyl)-thiazole + L-alanine + AMP + CO2 + H2O + H+ + Diphosphate  (cytosol)
   Genes: 615.1.peg.3464

8. thiamine kinase (TMK), EC 2.7.1.89
   ATP + Thiamin -> ADP + H+ + Thiamin monophosphate  (cytosol)
   Genes: g.245248.CDS.1221

9. thiaminase (TMN), EC 3.5.99.2
   H2O + Thiamin -> 4-Amino-5-hydroxymethyl-2-methylpyrimidine + 4-Methyl-5-(2-hydroxyethyl)-thiazole + H+  (cytosol)
   Genes: g.245248.CDS.607

10. hydroxyethylthiazole kinase (HETZK), EC 2.7.1.50
   4-Methyl-5-(2-hydroxyethyl)-thiazole + ATP -> 4-Methyl-5-(2-phosphoethyl)-thiazole + ADP + H+  (cytosol)
   Genes: g.245248.CDS.2203

Genes: g.245248.CDS.4246, 615.1.peg.3460, g.245248.CDS.2203, 615.1.peg.2819, 615.1.peg.3464, g.245248.CDS.1221, g.245248.CDS.607, g.245248.CDS.592, 615.1.peg.3461